Organism: Christiangramia salexigens. Proteins placed by automatic annotation (unreviewed entries).

Sub-pathway: IMP from 5-formamido-1-(5-phospho-D-ribosyl)imidazole-4-carboxamide
Step 1 of 1: IMP cyclohydrolase (EC 3.5.4.10); phosphoribosylaminoimidazolecarboxamide formyltransferase (EC 2.1.2.3). Genes: purH (LPB144_11935, A0A1L3J7J4)
  IMP + H2O = 5-formamido-1-(5-phospho-D-ribosyl)imidazole-4-carboxamide [RHEA:18445]
  (6R)-10-formyltetrahydrofolate + 5-amino-1-(5-phospho-beta-D-ribosyl)imidazole-4-carboxamide = 5-formamido-1-(5-phospho-D-ribosyl)imidazole-4-carboxamide + (6S)-5,6,7,8-tetrahydrofolate [RHEA:22192]

Sub-pathway: N(1)-(5-phospho-D-ribosyl)glycinamide from 5-phospho-alpha-D-ribose 1-diphosphate
Step 2 of 2: phosphoribosylamine--glycine ligase (EC 6.3.4.13). Genes: purD (LPB144_10545, A0A1L3J6R2)
  5-phospho-beta-D-ribosylamine + glycine + ATP = N(1)-(5-phospho-beta-D-ribosyl)glycinamide + ADP + phosphate + H(+) [RHEA:17453]

Sub-pathway: N(2)-formyl-N(1)-(5-phospho-D-ribosyl)glycinamide from N(1)-(5-phospho-D-ribosyl)glycinamide (10-formyl THF route)
Step 1 of 1: phosphoribosylglycinamide formyltransferase 1 (EC 2.1.2.2). Genes: purN (LPB144_10100, A0A1L3J6K5)
  N(1)-(5-phospho-beta-D-ribosyl)glycinamide + (6R)-10-formyltetrahydrofolate = N(2)-formyl-N(1)-(5-phospho-beta-D-ribosyl)glycinamide + (6S)-5,6,7,8-tetrahydrofolate + H(+) [RHEA:15053]

Sub-pathway: 5-amino-1-(5-phospho-D-ribosyl)imidazole from N(2)-formyl-N(1)-(5-phospho-D-ribosyl)glycinamide
Step 1 of 2: phosphoribosylformylglycinamidine synthase (EC 6.3.5.3). Genes: purL (LPB144_04615, A0A1L3J3Q4)
  N(2)-formyl-N(1)-(5-phospho-beta-D-ribosyl)glycinamide + L-glutamine + ATP + H2O = 2-formamido-N(1)-(5-O-phospho-beta-D-ribosyl)acetamidine + L-glutamate + ADP + phosphate + H(+) [RHEA:17129]
Step 2 of 2: phosphoribosylformylglycinamidine cyclo-ligase (EC 6.3.3.1). Genes: LPB144_07010 (A0A1L3J8E8)
  2-formamido-N(1)-(5-O-phospho-beta-D-ribosyl)acetamidine + ATP = 5-amino-1-(5-phospho-beta-D-ribosyl)imidazole + ADP + phosphate + H(+) [RHEA:23032]

Sub-pathway: 5-amino-1-(5-phospho-D-ribosyl)imidazole-4-carboxylate from 5-amino-1-(5-phospho-D-ribosyl)imidazole (N5-CAIR route)
Step 1 of 2: 5-(carboxyamino)imidazole ribonucleotide synthase (EC 6.3.4.18). Genes: purK (LPB144_12300, A0A1L3J7P8)
  5-amino-1-(5-phospho-beta-D-ribosyl)imidazole + hydrogencarbonate + ATP = 5-carboxyamino-1-(5-phospho-D-ribosyl)imidazole + ADP + phosphate + 2 H(+) [RHEA:19317]
Step 2 of 2: 5-(carboxyamino)imidazole ribonucleotide mutase (EC 5.4.99.18). Genes: purE (LPB144_12295, A0A1L3J7K9)
  5-carboxyamino-1-(5-phospho-D-ribosyl)imidazole + H(+) = 5-amino-1-(5-phospho-D-ribosyl)imidazole-4-carboxylate [RHEA:13193]

Sub-pathway: 5-amino-1-(5-phospho-D-ribosyl)imidazole-4-carboxamide from 5-amino-1-(5-phospho-D-ribosyl)imidazole-4-carboxylate
Step 1 of 2: phosphoribosylaminoimidazolesuccinocarboxamide synthase (EC 6.3.2.6). Genes: purC (LPB144_02530, A0A1L3J2K3)
  5-amino-1-(5-phospho-D-ribosyl)imidazole-4-carboxylate + L-aspartate + ATP = (2S)-2-[5-amino-1-(5-phospho-beta-D-ribosyl)imidazole-4-carboxamido]succinate + ADP + phosphate + 2 H(+) [RHEA:22628]
Step 2 of 2: adenylosuccinate lyase (EC 4.3.2.2). Genes: LPB144_04440 (A0A1L3J3L5)
  (2S)-2-[5-amino-1-(5-phospho-beta-D-ribosyl)imidazole-4-carboxamido]succinate = 5-amino-1-(5-phospho-beta-D-ribosyl)imidazole-4-carboxamide + fumarate [RHEA:23920]
  N(6)-(1,2-dicarboxyethyl)-AMP = fumarate + AMP [RHEA:16853]

Pathway: IMP biosynthesis via de novo pathway (purine metabolism) in Christiangramia salexigens.
